One subsystem of EMBL GEMs Gryllotalpicola ginsengisoli DSM 22003, a genome-scale metabolic model of Gryllotalpicola ginsengisoli DSM 22003: 21 reactions and 23 genes.
The model file names no subsystems; reactions are grouped by the subsystem or pathway that their identifiers have in BiGG, VMH, KEGG or MetaCyc, so a group may be only a fragment of its pathway.

1. Adenylosuccinate synthase, EC 6.3.4.4
   L-Aspartate + GTP + IMP -> N6-(1,2-Dicarboxyethyl)-AMP + GDP + 2 H+ + Phosphate  (cytosol)
   Genes: WP_022882077.1

2. Adenylsuccinate lyase, EC 4.3.2.2
   N6-(1,2-Dicarboxyethyl)-AMP <-> AMP + Fumarate  (cytosol)
   Genes: WP_027479213.1

3. Adenylosuccinate lyase, EC 4.3.2.2
   (S)-2-[5-Amino-1-(5-phospho-D-ribosyl)imidazole-4-carboxamido]succinate <-> 5-Amino-1-(5-Phospho-D-ribosyl)imidazole-4-carboxamide + Fumarate  (cytosol)
   Genes: WP_027479213.1

4. Phosphoribosylaminoimidazolecarboxamide formyltransferase, EC 2.1.2.3
   10-Formyltetrahydrofolate + 5-Amino-1-(5-Phospho-D-ribosyl)imidazole-4-carboxamide <-> 5-Formamido-1-(5-phospho-D-ribosyl)imidazole-4-carboxamide + 5,6,7,8-Tetrahydrofolate  (cytosol)
   Genes: WP_022882600.1

5. IMP cyclohydrolase, EC 3.5.4.10
   H2O + IMP <-> 5-Formamido-1-(5-phospho-D-ribosyl)imidazole-4-carboxamide  (cytosol)
   Genes: WP_022882600.1

6. Phosphoribosylglycinamide formyltransferase, EC 2.1.2.2
   10-Formyltetrahydrofolate + N1-(5-Phospho-D-ribosyl)glycinamide <-> N2-Formyl-N1-(5-phospho-D-ribosyl)glycinamide + H+ + 5,6,7,8-Tetrahydrofolate  (cytosol)

7. Phosphoribosylformylglycinamidine synthase, EC 6.3.5.3
   ATP + N2-Formyl-N1-(5-phospho-D-ribosyl)glycinamide + L-Glutamine + H2O -> ADP + 2-(Formamido)-N1-(5-phospho-D-ribosyl)acetamidine + L-Glutamate + H+ + Phosphate  (cytosol)
   Genes: WP_027479239.1 and WP_081416218.1

8. Phosphoribosylaminoimidazole synthase, EC 6.3.3.1
   ATP + 2-(Formamido)-N1-(5-phospho-D-ribosyl)acetamidine -> ADP + 5-amino-1-(5-phospho-D-ribosyl)imidazole + 2 H+ + Phosphate  (cytosol)
   Genes: WP_022882093.1

9. Aspartate carbamoyltransferase, EC 2.1.3.2
   L-Aspartate + Carbamoyl phosphate -> N-Carbamoyl-L-aspartate + H+ + Phosphate  (cytosol)
   Genes: WP_022880821.1

10. Dihydroorotase, EC 3.5.2.3
   (S)-Dihydroorotate + H2O <-> N-Carbamoyl-L-aspartate + H+  (cytosol)
   Genes: WP_022880820.1

11. CTP synthase (glutamine), EC 6.3.4.2
   ATP + L-Glutamine + H2O + UTP -> ADP + CTP + L-Glutamate + 2 H+ + Phosphate  (cytosol)
   Genes: WP_027479458.1

12. Dihydoorotic acid dehydrogenase (quinone8)
   (S)-Dihydroorotate + Ubiquinone-8 -> Orotate + Ubiquinol-8  (cytosol)
   Genes: WP_022880652.1

13. Orotate phosphoribosyltransferase, EC 2.4.2.10
   Orotidine 5'-phosphate + Diphosphate <-> Orotate + 5-Phospho-alpha-D-ribose 1-diphosphate  (cytosol)
   Genes: WP_081416199.1

14. Glutamine phosphoribosyldiphosphate amidotransferase, EC 2.4.2.14
   L-Glutamine + H2O + 5-Phospho-alpha-D-ribose 1-diphosphate -> L-Glutamate + Diphosphate + 5-Phospho-beta-D-ribosylamine  (cytosol)
   Genes: WP_022881812.1 or WP_022882092.1

15. Phosphoribosylglycinamide synthase, EC 6.3.4.13
   ATP + Glycine + 5-Phospho-beta-D-ribosylamine <-> ADP + N1-(5-Phospho-D-ribosyl)glycinamide + H+ + Phosphate  (cytosol)
   Genes: WP_022882088.1 or WP_081416208.1

16. Dihydroorotic acid (menaquinone-8)
   (S)-Dihydroorotate + Menaquinone 8 -> Menaquinol 8 + Orotate  (cytosol)
   Genes: WP_022880652.1

17. IMP dehydrogenase, EC 1.1.1.205
   H2O + IMP + NAD+ -> H+ + NADH + Xanthosine 5'-phosphate  (cytosol)
   Genes: WP_022880952.1 or WP_022882624.1 or (WP_022881616.1 and WP_022882624.1 and WP_022882627.1)

18. GMP synthase, EC 6.3.5.2
   ATP + Ammonium + Xanthosine 5'-phosphate -> AMP + GMP + 2 H+ + Diphosphate  (cytosol)
   Genes: WP_022882755.1

19. GMP synthase, EC 6.3.5.2
   ATP + L-Glutamine + H2O + Xanthosine 5'-phosphate -> AMP + L-Glutamate + GMP + 2 H+ + Diphosphate  (cytosol)
   Genes: WP_022882755.1 or WP_027479347.1

20. Orotidine-5'-phosphate decarboxylase, EC 4.1.1.23
   H+ + Orotidine 5'-phosphate -> CO2 + UMP  (cytosol)
   Genes: WP_022880816.1

21. Phosphoribosylaminoimidazolesuccinocarboxamide synthase, EC 6.3.2.6
   5-amino-1-(5-phospho-D-ribosyl)imidazole-4-carboxylate + L-Aspartate + ATP -> (S)-2-[5-Amino-1-(5-phospho-D-ribosyl)imidazole-4-carboxamido]succinate + ADP + H+ + Phosphate  (cytosol)
   Genes: WP_022882086.1

Genes: WP_027479213.1, WP_022882077.1, WP_022882600.1, WP_022880821.1, WP_027479458.1, WP_022880652.1, WP_022880820.1, WP_022881812.1, WP_022882092.1, WP_022882755.1, WP_027479347.1, WP_022880952.1, WP_022882624.1, WP_022881616.1, WP_022882627.1, WP_022880816.1, WP_081416199.1, WP_022882088.1, WP_081416208.1, WP_022882093.1, WP_022882086.1, WP_027479239.1, WP_081416218.1

Subsystem: Purine and Pyrimidine Biosynthesis